One subsystem of EMBL GEMs Paeniglutamicibacter gangotriensis Lz1y, a genome-scale metabolic model of Paeniglutamicibacter gangotriensis Lz1y: 3 reactions and 2 genes.
The model file names no subsystems; reactions are grouped by the subsystem or pathway that their identifiers have in BiGG, VMH, KEGG or MetaCyc, so a group may be only a fragment of its pathway.

reaction | equation | compartment | EC | gene rule | PMID
FMN reductase  NADPH dependent | FMN + H+ + NADPH -> NADP+ + Flavin mononucleotide reduced | cytosol | - | - | -
Menaquinol oxidase  71 protons | 2 H+ [cytosol] + 0.5 O2 [cytosol] + Menaquinol 7 [cytosol] -> H2O [cytosol] + 2 H+ [extracellular space] + Menaquinone 7 [cytosol] | several | - | - | -
NADH dehydrogenase  Menaquinone 7  no proton | H+ + NADH + Menaquinone 7 -> NAD+ + Menaquinol 7 | cytosol | - | WP_007270633.1 or WP_007271376.1 | -

Genes: WP_007270633.1, WP_007271376.1

Subsystem: Membrane bioenergetics